FoF1-type ATP synthase in Paremcibacter congregatus ZYLT

Genome GCF_006385135.1 (Alphaproteobacteria); 9 of 12 orthologous groups present.

- AtpA, FoF1-type ATP synthase, alpha subunit (COG0056; EC 7.1.2.2): FIV45_RS15735 (WP_099473309.1, 509 aa)
- AtpD, FoF1-type ATP synthase, beta subunit (COG0055; EC 7.1.2.2): FIV45_RS15725 (WP_099473304.1, 474 aa)
- AtpG, FoF1-type ATP synthase, gamma subunit (COG0224; EC 7.1.2.2): FIV45_RS15730 (WP_099473307.1, 292 aa)
- AtpH, FoF1-type ATP synthase, delta subunit (COG0712; EC 7.1.2.2): FIV45_RS15740 (WP_204602216.1, 194 aa)
- AtpC, FoF1-type ATP synthase, epsilon subunit (COG0355; EC 7.1.2.2): FIV45_RS15720 (WP_099473302.1, 135 aa)
- AtpB, FoF1-type ATP synthase, membrane subunit a (COG0356; EC 7.1.2.2): FIV45_RS04580 (WP_204602015.1, 241 aa)
- AtpF, FoF1-type ATP synthase, membrane subunit b or b' (COG0711; EC 7.1.2.2): FIV45_RS04590 (WP_099471222.1, 166 aa), FIV45_RS04595 (WP_099471223.1, 187 aa)
- AtpE, FoF1-type ATP synthase, membrane subunit c/Archaeal/vacuolar-type H+-ATPase, subunit K (COG0636; EC 7.1.2.2): FIV45_RS04585 (WP_099471221.1, 74 aa)
- AtpZ, FoF1-type ATP synthase AtpZ/Atp1/AtpQ subunit, putative Ca2+/Mg2+ transporter (COG5336; EC 7.1.2.2): FIV45_RS04575 (WP_099471220.1, 118 aa)
Not found in this genome: AtpI (COG3312), Atp1 (COG5756), AtpR (COG5757)
